A KEGG organism pathway
Organism: Haloimpatiens sporogenes (Prokaryotes > Bacteria > Clostridia > Haloimpatiens)
Derived from the reference map by orthology, which does not show that the pathway is active here.
Only part of this genome's gene assignments is listed here.

Reactions
  L-Methionine => S-Adenosyl-L-methionine. Orthophosphate + Diphosphate + S-Adenosyl-L-methionine <=> ATP + L-Methionine + H2O (R00177, EC 2.5.1.6). Catalysed by S-adenosylmethionine synthetase: metK (ACER0A_009880).

The pathway described above: Biosynthesis of various plant secondary metabolites - Haloimpatiens sporogenes
KEGG pathway hspg00999
Class: Metabolism > Biosynthesis of other secondary metabolites
